GSX2
Organism: Homo sapiens
Evidence: text mining, prediction, high-throughput screens or automatic expansion of pathway diagrams; not curated as such by hand
Identifier: Q9BZM3
Protein name: GS homeobox 2

Text-mined or predicted regulation:
GSX2 (GS homeobox 2) induces transcription of GSX2 [ExTRI; PMID 24834720]
Transcription factors without a cited paper, each regulates transcription of GSX2: CTBP2, SUZ12 [ENCODE-proximal]; PCGF2 [ReMap, DoRothEA confidence D]